Pentose phosphate pathway in Thalassotalea crassostreae LPB0090
Subsystem of EMBL GEMs Thalassotalea crassostreae LPB0090, a genome-scale metabolic model of Thalassotalea crassostreae LPB0090. It holds 13 reactions and 13 genes.
The model file names no subsystems; reactions are grouped by the subsystem or pathway that their identifiers have in BiGG, VMH, KEGG or MetaCyc, so a group may be only a fragment of its pathway.

1. Glucose 6-phosphate dehydrogenase, EC 1.1.1.49
   D-Glucose 6-phosphate + NADP+ <=> 6-phospho-D-glucono-1,5-lactone + H+ + NADPH  (cytosol)
   Genes: WP_068546396.1

2. 6-phosphogluconolactonase, EC 3.1.1.31
   6-phospho-D-glucono-1,5-lactone + H2O => 6-Phospho-D-gluconate + H+  (cytosol)
   Genes: WP_068546395.1 or WP_068546820.1

3. 6-phosphogluconate dehydratase, EC 4.2.1.12
   6-Phospho-D-gluconate => 2-Dehydro-3-deoxy-D-gluconate 6-phosphate + H2O  (cytosol)
   Genes: WP_068546475.1

4. 2-dehydro-3-deoxy-phosphogluconate aldolase, EC 4.1.2.55
   2-Dehydro-3-deoxy-D-gluconate 6-phosphate => Glyceraldehyde 3-phosphate + Pyruvate  (cytosol)
   Genes: WP_068545155.1 or WP_068546393.1

5. Transaldolase, EC 2.2.1.2
   Glyceraldehyde 3-phosphate + Sedoheptulose 7-phosphate <=> D-Erythrose 4-phosphate + D-Fructose 6-phosphate  (cytosol)
   Genes: WP_068547814.1

6. Sedoheptulose 1,7-bisphosphate D-glyceraldehyde-3-phosphate-lyase, EC 4.1.2.13
   Sedoheptulose 1,7-bisphosphate <=> Dihydroxyacetone phosphate + D-Erythrose 4-phosphate  (cytosol)

7. Transketolase, EC 2.2.1.1
   D-Erythrose 4-phosphate + D-Xylulose 5-phosphate <=> D-Fructose 6-phosphate + Glyceraldehyde 3-phosphate  (cytosol)
   Genes: WP_068547339.1

8. Transketolase, EC 2.2.1.1
   Alpha-D-Ribose 5-phosphate + D-Xylulose 5-phosphate <=> Glyceraldehyde 3-phosphate + Sedoheptulose 7-phosphate  (cytosol)
   Genes: WP_068547339.1

9. Phosphofructokinase (s7p), EC 2.7.1.11
   ATP + Sedoheptulose 7-phosphate => ADP + H+ + Sedoheptulose 1,7-bisphosphate  (cytosol)
   Genes: WP_068546399.1

10. Phosphogluconate dehydrogenase, EC 1.1.1.44
   6-Phospho-D-gluconate + NADP+ => CO2 + NADPH + D-Ribulose 5-phosphate  (cytosol)
   Genes: WP_068546390.1

11. Ribulose 5-phosphate 3-epimerase, EC 5.1.3.1
   D-Ribulose 5-phosphate <=> D-Xylulose 5-phosphate  (cytosol)
   Genes: WP_068547226.1

12. Ribose-5-phosphate isomerase, EC 5.3.1.6
   Alpha-D-Ribose 5-phosphate <=> D-Ribulose 5-phosphate  (cytosol)
   Genes: WP_068545672.1

13. Glucose 6 phosphate isomerase, EC 5.3.1.9
   D-Glucose 6-phosphate <=> Beta D glucose 6 phosphate  (cytosol)
   Genes: WP_068547281.1

Genes: WP_068545155.1, WP_068546393.1, WP_068546475.1, WP_068546396.1, WP_068547281.1, WP_068546390.1, WP_068546399.1, WP_068546395.1, WP_068546820.1, WP_068547226.1, WP_068545672.1, WP_068547814.1, WP_068547339.1